# Arginine biosynthesis - Psychrosphaera ytuae
KEGG pathway psym00220
Organism: Psychrosphaera ytuae (Prokaryotes > Bacteria > other Gammaproteobacteria > Psychrosphaera)
Projected from a reference pathway through KEGG orthologs, so not all of it need apply to this organism.
Class: Metabolism > Amino acid metabolism

## Ornithine biosynthesis, glutamate => ornithine (module M00028, complete in this genome)
1. L-Glutamate => N-Acetyl-L-glutamate. Acetyl-CoA + L-Glutamate <=> CoA + N-Acetyl-L-glutamate (R00259, EC 2.3.1.1). Catalysed by amino-acid N-acetyltransferase: argA (J1N51_10895).
2. N-Acetyl-L-glutamate => N-Acetyl-L-glutamate 5-phosphate. ATP + N-Acetyl-L-glutamate <=> ADP + N-Acetyl-L-glutamate 5-phosphate (R02649, EC 2.7.2.8). Catalysed by acetylglutamate kinase: argB (J1N51_10875).
3. N-Acetyl-L-glutamate 5-phosphate => N-Acetyl-L-glutamate 5-semialdehyde. N-Acetyl-L-glutamate 5-semialdehyde + Orthophosphate + NADP+ <=> N-Acetyl-L-glutamate 5-phosphate + NADPH + H+ (R03443, EC 1.2.1.38). Catalysed by N-acetyl-gamma-glutamyl-phosphate reductase: argC (J1N51_10870).
4. N-Acetyl-L-glutamate 5-semialdehyde => N-Acetylornithine. N-Acetylornithine + 2-Oxoglutarate <=> N-Acetyl-L-glutamate 5-semialdehyde + L-Glutamate (R02283, EC 2.6.1.11). Catalysed by acetylornithine/N-succinyldiaminopimelate aminotransferase: J1N51_06930.
5. N-Acetylornithine => L-Ornithine. N-Acetylornithine + H2O <=> Acetate + L-Ornithine (R00669, EC 3.5.1.16). Catalysed by acetylornithine deacetylase: argE (J1N51_10865).

## Arginine biosynthesis, ornithine => arginine (module M00844, complete in this genome)
1. Carbamoyl phosphate + L-Ornithine => L-Citrulline. Carbamoyl phosphate + L-Ornithine <=> Orthophosphate + L-Citrulline (R01398, EC 2.1.3.3). Catalysed by ornithine carbamoyltransferase: J1N51_10880.
2. L-Citrulline + L-Aspartate => N-(L-Arginino)succinate. ATP + L-Citrulline + L-Aspartate <=> AMP + Diphosphate + N-(L-Arginino)succinate (R01954, EC 6.3.4.5). Catalysed by argininosuccinate synthase: J1N51_10885.
3. N-(L-Arginino)succinate => L-Arginine + Fumarate. N-(L-Arginino)succinate <=> Fumarate + L-Arginine (R01086, EC 4.3.2.1). Catalysed by argininosuccinate lyase: argH (J1N51_10890).

## Ornithine-ammonia cycle (module M00978, partly present)
1. Ammonia => L-Glutamine. ATP + L-Glutamate + Ammonia <=> ADP + Orthophosphate + L-Glutamine (R00253, EC 6.3.1.2). Catalysed by glutamine synthetase: glnA (J1N51_11725).
2. L-Glutamine => Carbamoyl phosphate. 2 ATP + L-Glutamine + HCO3- + H2O <=> 2 ADP + Orthophosphate + L-Glutamate + Carbamoyl phosphate (R00575, EC 6.3.5.5). Catalysed by carbamoyl-phosphate synthase large subunit: carB (J1N51_05415); carbamoyl-phosphate synthase small subunit: carA (J1N51_05420).
3. Carbamoyl phosphate => L-Citrulline. Reaction R01398 (J1N51_10880), as in step 1 of module M00844.
4. L-Citrulline => N-(L-Arginino)succinate. Reaction R01954 (J1N51_10885), as in step 2 of module M00844.
5. N-(L-Arginino)succinate => L-Arginine. Reaction R01086 (argH), as in step 3 of module M00844.
6. L-Arginine => CO2 + Ammonia. Reaction R13308. No gene is listed for this step.

## Further reactions
N-Acetyl-L-citrulline => L-Citrulline. N-Acetyl-L-citrulline + H2O <=> Acetate + L-Citrulline (R09107, EC 3.5.1.16). Catalysed by acetylornithine deacetylase: argE.
L-Glutamate <=> Ammonia. L-Glutamate + NAD+ + H2O <=> 2-Oxoglutarate + Ammonia + NADH + H+ (R00243, EC 1.4.1.2). Catalysed by glutamate dehydrogenase: J1N51_01215.
L-Glutamate <=> Ammonia. L-Glutamate + NADP+ + H2O <=> 2-Oxoglutarate + Ammonia + NADPH + H+ (R00248, EC 1.4.1.4). Catalysed by glutamate dehydrogenase (NADP+): gdhA (J1N51_12610).
L-Glutamine => Ammonia. L-Glutamine + H2O <=> L-Glutamate + Ammonia (R00256, EC 3.5.1.2, 6.3.5.5). Catalysed by glutaminase: J1N51_04225; carbamoyl-phosphate synthase large subunit: carB; carbamoyl-phosphate synthase small subunit: carA.
2-Oxoglutarate => L-Glutamate. L-Aspartate + 2-Oxoglutarate <=> Oxaloacetate + L-Glutamate (R00355, EC 2.6.1.1). Catalysed by aspartate aminotransferase: J1N51_13305.

## Compounds on the reference map, across all species
CO2; Ammonia; L-Glutamate; 2-Oxoglutarate; L-Aspartate; L-Arginine; L-Glutamine; L-Ornithine; Urea; Fumarate; Carbamoyl phosphate; L-Citrulline; N-Acetylornithine; N-Acetyl-L-glutamate; Urea-1-carboxylate; N-Acetyl-L-glutamate 5-semialdehyde; N-(L-Arginino)succinate; N-Acetyl-L-glutamate 5-phosphate; N-Acetyl-L-citrulline; LysW-L-glutamate; LysW-L-glutamyl 5-phosphate; LysW-L-glutamate 5-semialdehyde; LysW-L-ornithine

## Modules complete in this genome
Ornithine biosynthesis, glutamate => ornithine (M00028)
Arginine biosynthesis, ornithine => arginine (M00844)

## Related pathways
Citrate cycle (TCA cycle); Pyrimidine metabolism; Alanine, aspartate and glutamate metabolism; Arginine and proline metabolism; D-Amino acid metabolism; Nitrogen metabolism
